Urea cycle in Cryomyces minteri

Class: Nitrogen metabolism. Proteins placed by automatic annotation (unreviewed entries).

Sub-pathway: L-ornithine and urea from L-arginine
Step 1 of 1: arginase (EC 3.5.3.1). Genes: B0A49_05454 (A0A4U0X331)
  L-arginine + H2O = urea + L-ornithine [RHEA:20569]
